Pathway: Atrazine degradation - Marichromatium purpuratum
KEGG pathway mpur00791
Organism: Marichromatium purpuratum (Prokaryotes > Bacteria > other Gammaproteobacteria > Marichromatium)
Genes are placed on KEGG's reference pathway by orthology. The organism may not use every step.
Only part of this genome's gene assignments is listed here.
Class: Metabolism > Xenobiotics biodegradation and metabolism

Reactions:
Biuret => Urea-1-carboxylate. Biuret + H2O <=> Urea-1-carboxylate + Ammonia (R05563, EC 3.5.1.84). Catalysed by biuret amidohydrolase: MARPU_08450.
